Tetrahydrofolate biosynthesis in Saccharomyces pastorianus

Class: Cofactor biosynthesis. Proteins placed by automatic annotation (unreviewed entries).

Sub-pathway: 4-aminobenzoate from chorismate
Step 1 of 2: aminodeoxychorismate synthase (EC 2.6.1.85). Genes: ABZ1_1 (GRS66_004566, A0A6C1E062), ABZ1_2 (GRS66_010490, A0A6C1EET3)
  chorismate + L-glutamine = 4-amino-4-deoxychorismate + L-glutamate [RHEA:11672]

Sub-pathway: 7,8-dihydrofolate from 2-amino-4-hydroxy-6-hydroxymethyl-7,8-dihydropteridine diphosphate and 4-aminobenzoate
Step 1 of 2: dihydropteroate synthase (EC 2.5.1.15); 2-amino-4-hydroxy-6-hydroxymethyldihydropteridine diphosphokinase (EC 2.7.6.3); dihydroneopterin aldolase (EC 4.1.2.25). Genes: FOL1_1 (GRS66_004292, A0A6C1DXX0), FOL1_2 (GRS66_010221, A0A6C1EF38)
  (7,8-dihydropterin-6-yl)methyl diphosphate + 4-aminobenzoate = 7,8-dihydropteroate + diphosphate [RHEA:19949]
  6-hydroxymethyl-7,8-dihydropterin + ATP = (7,8-dihydropterin-6-yl)methyl diphosphate + AMP + H(+) [RHEA:11412]
  7,8-dihydroneopterin = 6-hydroxymethyl-7,8-dihydropterin + glycolaldehyde [RHEA:10540]

Not placed at a step:
Other members. Genes: DFR1_1 (GRS66_004989, A0A6C1DZY4), DFR1_2 (GRS66_008171, A0A6C1E973)
